Pathway: Fanconi anemia pathway - Nicrophorus vespilloides (burying beetle)
KEGG pathway nvl03460
Organism: Nicrophorus vespilloides (burying beetle) (Eukaryotes > Animals > Insects > Coleoptera)
The steps and any description are KEGG's general ones. This genome's genes are matched to them by orthology.
Class: Genetic Information Processing > Replication and repair

Interactions and regulation (reference wiring, genes placed by orthology):
* Key: -> activation, -| inhibition, => induced expression, =| repressed expression, --- binding, -+- dissociation, ..> indirect effect, -/- lost interaction, ... state change.
* 108558133 [ATR] phosphorylates Fancm and FANCI
* Fancm --- 108566604 [APITD1]/108559542 [STRA13]
* the complex of Usp1 + 108567269 [WDR48] -| Fancl
* The complex of Fancm + Fancl + 108560394 [UBE2T] + 108566604 [APITD1]/108559542 [STRA13] + 108567683 [HES1] ubiquitinates FANCI and 108569892 [FANCD2]
* 108569892 [FANCD2] -> 108557284 [FAN1]
* 108557284 [FAN1] -> the complex of Mlh1 + Pms2
* the complex of Blm + 108559104 [RMI1] + 108561261 [TOP3]/108564160 [TOP3] --- Fancm; RpA-70/RPA2/108562439 [RPA3]

Genes:
* 108558133: serine/threonine-protein kinase atr-like [K06640; EC 2.7.11.1]
* Fancm (108562649): uncharacterized protein LOC108562649 [K10896]
* 108566604: centromere protein S-like [K11511]
* 108559542: centromere protein X-like [K15360]
* 108567683: transcription factor HES-4-B-like [K06054]
* Fancl (108566392): E3 ubiquitin-protein ligase FANCL isoform X1 [K10606; EC 2.3.2.27]
* 108567269: WD repeat-containing protein 48 homolog isoform X1 [K15361]
* Usp1 (108567481): ubiquitin carboxyl-terminal hydrolase 1 [K11832; EC 3.4.19.12]
* 108560394: ubiquitin-conjugating enzyme E2 T-like [K13960; EC 2.3.2.23]
* FANCI (108567471): Fanconi anemia group I protein homolog [K10895]
* 108569892: Fanconi anemia group D2 protein [K10891]
* 108561817: DNA repair protein RAD51 homolog 3-like [K10870]
* spn-A (108569503): DNA repair protein RAD51 homolog
* 108569511: DNA repair protein RAD51 homolog 1-like isoform X1 [K04482]
* 108557284: fanconi-associated nuclease 1-like [K15363; EC 3.1.21.-, 3.1.4.1]
* Mlh1 (108563343): DNA mismatch repair protein Mlh1 isoform X1 [K08734]
* Pms2 (108567517): mismatch repair endonuclease PMS2 [K10858]
* Rev1 (108563480): DNA repair protein REV1 isoform X1 [K03515; EC 2.7.7.-]
* DNApol-zeta (108569336): DNA polymerase zeta catalytic subunit [K02350; EC 2.7.7.7]
* DNApol-eta (108557995): DNA polymerase eta [K03509; EC 2.7.7.7]
* PolI (108567862): DNA polymerase iota [K03510; EC 2.7.7.7]
* 108559104: recQ-mediated genome instability protein 1-like [K10990]
* 108561261: DNA topoisomerase 3-alpha [K03165; EC 5.6.2.1]
* 108564160: DNA topoisomerase 3-beta-1 isoform X1 [K03165; EC 5.6.2.1]
* Blm (108567946): Bloom syndrome protein homolog [K10901; EC 5.6.2.4]
* RpA-70 (108559058): replication protein [K07466]
* RPA2 (108568367): replication protein [K10739]
* 108562439: uncharacterized protein LOC108562439 [K10740]
* mus81 (108564811): crossover junction endonuclease MUS81 [K08991; EC 3.1.22.-]
* mms4 (108569825): LOW QUALITY PROTEIN: crossover junction endonuclease EME1 [K10882; EC 3.1.22.-]
* mei-9 (108559737): DNA repair endonuclease XPF isoform X1 [K10848; EC 3.1.-.-]
* Ercc1 (108565395): DNA excision repair protein ERCC-1 [K10849]
* 108563492: structure-specific endonuclease subunit slx1 [K15078; EC 3.6.1.-]
* 108562473: structure-specific endonuclease subunit SLX4 [K10484]
